Organism: Spirodela polyrhiza
Source: MapMan bin assignment (PLAZA 5.0)

Genes assigned to this bin (1):
- Spipo26G0027500

MapMan bin: DNA damage response > nucleotide excision repair (NER) > transcription-coupled nucleotide excision repair (TC-NER) > DNA repair factor (UVSSA)
Identifier: 14.6.2.4
Parent bin: DNA damage response > nucleotide excision repair (NER) > transcription-coupled nucleotide excision repair (TC-NER)
